# Cytoskeleton organisation > endoplasmic reticulum-cytoskeleton-plasma membrane interface > contact site protein (VAP27)

Organism: Ananas comosus
Source: MapMan bin assignment (PLAZA 5.0)

Genes assigned to this bin (8):
LOC109707449, LOC109727044, LOC109708108, Aco002412, LOC109727045, Aco013252, Aco012058, Aco027551

Identifier: 20.7.1
Parent bin: Cytoskeleton organisation > endoplasmic reticulum-cytoskeleton-plasma membrane interface
